Fatty Acid Degradation in Campylobacter pinnipediorum subsp pinnipediorum RM17260
Subsystem of EMBL GEMs Campylobacter pinnipediorum subsp pinnipediorum RM17260, a genome-scale metabolic model of Campylobacter pinnipediorum subsp pinnipediorum RM17260. It holds 3 reactions and 2 genes.
The model file names no subsystems; reactions are grouped by the subsystem or pathway that their identifiers have in BiGG, VMH, KEGG or MetaCyc, so a group may be only a fragment of its pathway.

reaction | equation | compartment | EC | gene rule | PMID
ACOAD1: Acyl-CoA dehydrogenase (butanoyl-CoA) | Crotonoyl-CoA + H+ + NADH => Butanoyl-CoA + NAD+ | cytosol | 1.3.99.2 | WP_078440497.1 | -
ACOAD2: Acyl-CoA dehydrogenase (hexanoyl-CoA) | H+ + Trans-Hex-2-enoyl-CoA + NADH => Hexanoyl-CoA (n-C6:0CoA) + NAD+ | cytosol | 1.3.1.44 | WP_078440497.1 | -
FACOAL140: Fatty acid  CoA ligase  tetradecanoate | ATP + CoA + Tetradecanoate (n-C14:0) => AMP + Diphosphate + Tetradecanoyl-CoA (n-C14:0CoA) | cytosol | - | WP_078406257.1 | -

Genes: WP_078440497.1, WP_078406257.1